Protein export - Populus nigra (Lombardy poplar)
KEGG pathway pnz03060
Organism: Populus nigra (Lombardy poplar) (Eukaryotes > Plants > Eudicots > Willow family)
Genes are placed on KEGG's reference pathway by orthology. The organism may not use every step.
Class: Genetic Information Processing > Folding, sorting and degradation

[Genes]
- 133682797: ATPase GET3A [K01551; EC 7.3.2.7, 7.3.-.-]
- 133692557: ATPase GET3A-like [K01551; EC 7.3.2.7, 7.3.-.-]
- 133695965: ATPase GET3B-like isoform X1 [K01551; EC 7.3.2.7, 7.3.-.-]
- 133704708: ATPase GET3B-like [K01551; EC 7.3.2.7, 7.3.-.-]
- 133682268: protein translocase subunit SecA, chloroplastic isoform X1 [K03070; EC 7.4.2.8]
- 133692466: protein translocase subunit SECA2, chloroplastic isoform X1 [K03070; EC 7.4.2.8]
- 133674875: chloroplast processing peptidase [K03100; EC 3.4.21.89]
- 133688455: chloroplast processing peptidase-like isoform X1 [K03100; EC 3.4.21.89]
- 133691432: chloroplast processing peptidase-like [K03100; EC 3.4.21.89]
- 133669385: signal recognition particle subunit SRP14 [K03104]
- 133677785: signal recognition particle 19 kDa protein-like [K03105]
- 133669609: signal recognition particle subunit SRP54 2-like [K03106; EC 3.6.5.4]
- 133677344: signal recognition particle subunit SRP54, chloroplastic-like [K03106; EC 3.6.5.4]
- 133677464: signal recognition particle subunit SRP54 2 isoform X1 [K03106; EC 3.6.5.4]
- 133690103: signal recognition particle subunit SRP54, chloroplastic-like [K03106; EC 3.6.5.4]
- 133689621: signal recognition particle subunit SRP72 [K03108]
- 133681459: fused signal recognition particle receptor [K03110]
- 133697853: sec-independent protein translocase protein TatC [K03118]
- 133680136: inner membrane protein PPF-1, chloroplastic-like [K03217]
- 133678268: protein transport protein Sec61 subunit gamma-1 [K07342]
- 133682473: protein transport protein Sec61 subunit beta-like [K09481]
- 133669655: luminal-binding protein 4-like [K09490; EC 5.6.1.10]
- 133678596: luminal-binding protein 5-like [K09490; EC 5.6.1.10]
- 133679149: luminal-binding protein 5 [K09490; EC 5.6.1.10]
- 133701693: luminal-binding protein 5-like [K09490; EC 5.6.1.10]
- 133676938: mitochondrial inner membrane protease subunit 2 [K09648; EC 3.4.21.-]
- 133703484: uncharacterized protein LOC133703484 [K10956]
- 133692909: signal recognition particle receptor subunit beta [K12272]
- 133674068: signal peptidase complex subunit 3B-like isoform X1 [K12948; EC 3.4.-.-]
- 133690037: signal peptidase complex subunit 3B-like [K12948; EC 3.4.-.-]
- 133674251: uncharacterized protein LOC133674251 [K13280; EC 3.4.21.89]
- 133692792: uncharacterized protein LOC133692792 [K13280; EC 3.4.21.89]
- 133700603: uncharacterized protein LOC133700603 [K13280; EC 3.4.21.89]
- 133674462: uncharacterized protein LOC133674462 [K13431]
- 133695164: small glutamine-rich tetratricopeptide repeat-containing protein alpha [K16365]
- 133673843: SRP-independent targeting protein 2 [K27164]
